MapMan bin: Cell cycle > organelle machineries > organelle fission > plastid division
Species: Cyanidioschyzon merolae
Database: MapMan bin assignment (Mercator4 X4, Ensembl Plants 39)
Identifier: 13.5.2.2
Parent bin: Cell cycle > organelle machineries > organelle fission
Child terms with annotated genes: Cell cycle > organelle machineries > organelle fission > plastid division > FtsZ prokaryotic-tubulin filaments (1); Cell cycle > organelle machineries > organelle fission > plastid division > ARC5 dynamin-like protein (2); Cell cycle > organelle machineries > organelle fission > plastid division > GC1/SulA regulator protein (1)

Cell cycle > organelle machineries > organelle fission > plastid division > FtsZ prokaryotic-tubulin filaments (1):
CYME_CMS004C

Cell cycle > organelle machineries > organelle fission > plastid division > ARC5 dynamin-like protein (2):
- CYME_CMN262C (dynamin-related protein involved in chloroplast division CmDnm2/DRP5)
- CMN259C

Cell cycle > organelle machineries > organelle fission > plastid division > GC1/SulA regulator protein (1):
- CYME_CML183C (hypothetical protein)
